Pectin degradation in Paracoccus lichenicola

Class: Glycan metabolism. Proteins placed by automatic annotation (unreviewed entries).

Sub-pathway: 2-dehydro-3-deoxy-D-gluconate from pectin
Step 4 of 5: 5-dehydro-4-deoxy-D-glucuronate isomerase (EC 5.3.1.17). Genes: kduI (GIY56_09815, A0A6L6HQU0)
  5-dehydro-4-deoxy-D-glucuronate = 3-deoxy-D-glycero-2,5-hexodiulosonate [RHEA:23896]
